Biotin biosynthesis in Capsulimonas corticalis AX-7

Genome GCF_003574315.2 (Other_Bacteria); 8 of 8 orthologous groups present.

- UbiE, Ubiquinone/menaquinone biosynthesis C-methylase UbiE/MenG (COG2226): D5261_RS01410 (WP_119320171.1, 520 aa), D5261_RS01545 (WP_119320196.1, 306 aa), D5261_RS03085 (WP_119324002.1, 346 aa), D5261_RS05120 (WP_125205923.1, 249 aa), D5261_RS06065 (WP_119321159.1, 277 aa), D5261_RS08980 (WP_119324207.1, 245 aa), D5261_RS11305 (WP_119323612.1, 247 aa), D5261_RS12310 (WP_165864172.1, 243 aa), D5261_RS14075 (WP_119320684.1, 307 aa), D5261_RS14370 (WP_165864065.1, 260 aa), D5261_RS14910 (WP_119320532.1, 253 aa), D5261_RS14980 (WP_119320519.1, 250 aa), D5261_RS15830 (WP_119320358.1, 260 aa), D5261_RS22385 (WP_119321942.1, 260 aa), D5261_RS24715 (WP_119319466.1, 265 aa), D5261_RS26055 (WP_165863882.1, 266 aa), D5261_RS26420 (WP_119319156.1, 241 aa), D5261_RS28540 (WP_119323075.1, 265 aa)
- CypX, Cytochrome P450 (COG2124; EC 1.14.14.46): D5261_RS07845 (WP_119322647.1, 443 aa), D5261_RS08115 (WP_119322600.1, 441 aa), D5261_RS10890 (WP_119323535.1, 444 aa)
  a C2-C8-saturated long-chain fatty acyl-[ACP] + 2 reduced [flavodoxin] + 3 O2 = 6-carboxyhexanoyl-[ACP] + a fatty aldehyde + 2 oxidized [flavodoxin] + 3 H2O + 3 H(+)
- BioW, Pimeloyl-CoA synthetase (COG1424; EC 6.2.1.14): D5261_RS08480 (WP_125206080.1, 256 aa)
  heptanedioate + ATP + CoA = 6-carboxyhexanoyl-CoA + AMP + diphosphate
- BioF, 7-keto-8-aminopelargonate synthetase (COG0156; EC 2.3.1.47): D5261_RS08140 (WP_218025650.1, 386 aa), D5261_RS26320 (WP_119319175.1, 394 aa)
  6-carboxyhexanoyl-[ACP] + L-alanine + H(+) = (8S)-8-amino-7-oxononanoate + holo-[ACP] + CO2
- BioA, Adenosylmethionine-8-amino-7-oxononanoate aminotransferase (COG0161; EC 2.6.1.62): D5261_RS08145 (WP_301002453.1, 440 aa)
  (8S)-8-amino-7-oxononanoate + S-adenosyl-L-methionine = S-adenosyl-4-methylsulfanyl-2-oxobutanoate + (7R,8S)-7,8-diammoniononanoate
- BioD, Dethiobiotin synthetase (COG0132; EC 6.3.3.3): D5261_RS08135 (WP_119322596.1, 251 aa)
  (7R,8S)-7,8-diammoniononanoate + CO2 + ATP = (4R,5S)-dethiobiotin + ADP + phosphate + 3 H(+)
- BioB, Biotin synthase (COG0502; EC 2.8.1.6): D5261_RS08475 (WP_119322537.1, 344 aa)
  (4R,5S)-dethiobiotin + (sulfur carrier)-SH + 2 reduced [2Fe-2S]-[ferredoxin] + 2 S-adenosyl-L-methionine = (sulfur carrier)-H + biotin + 2 5'-deoxyadenosine + 2 L-methionine + 2 oxidized [2Fe-2S]-[ferredoxin]
- BirA2, Biotin-protein ligase (COG0340; EC 6.3.4.15): D5261_RS21225 (WP_119322160.1, 242 aa)
  biotin + L-lysyl-[protein] + ATP = N(6)-biotinyl-L-lysyl-[protein] + AMP + diphosphate + H(+)
